One subsystem of EMBL GEMs Myroides guanonis DSM 26542, a genome-scale metabolic model of Myroides guanonis DSM 26542: 3 reactions and 2 genes.
The model file names no subsystems; reactions are grouped by the subsystem or pathway that their identifiers have in BiGG, VMH, KEGG or MetaCyc, so a group may be only a fragment of its pathway.

reaction | equation | compartment | EC | gene rule | PMID
Allantoin transport in via proton symport | Allantoin [extracellular space] + H+ [extracellular space] <-> Allantoin [cytosol] + H+ [cytosol] | several | - | - | -
Deoxyadenosine kinase | ATP + Deoxyadenosine -> ADP + DAMP + H+ | cytosol | 2.7.1.76 | WP_090679803.1 | -
Deoxyguanosine kinase | ATP + Deoxyguanosine -> ADP + DGMP + H+ | cytosol | 2.7.1.113, 2.7.1.145, 2.7.1.74 | WP_090678260.1 | -

Subsystem: Purine metabolism